Pathway: RNA polymerase - Seriola dumerili (greater amberjack)
KEGG pathway sdu03020
Organism: Seriola dumerili (greater amberjack) (Eukaryotes > Animals > Fishes > other Teleostei)
Genes are placed on KEGG's reference pathway by orthology. The organism may not use every step.
Class: Genetic Information Processing > Transcription

## Genes
* polr1a (111226553): DNA-directed RNA polymerase I subunit RPA1 isoform X1 [K02999; EC 2.7.7.6]
* polr1h (111220865): DNA-directed RNA polymerase I subunit RPA12 [K03000]
* polr1b (111220620): DNA-directed RNA polymerase I subunit RPA2 [K03002; EC 2.7.7.6]
* polr1f (111223260): DNA-directed RNA polymerase I subunit RPA43 [K03004]
* polr1e (111231477): DNA-directed RNA polymerase I subunit RPA49 [K03005]
* polr2a (111232989): DNA-directed RNA polymerase II subunit RPB1 isoform X1 [K03006; EC 2.7.7.6]
* polr2l (111238384): DNA-directed RNA polymerases I, II, and III subunit RPABC5 [K03007]
* polr2j (111219379): DNA-directed RNA polymerase II subunit RPB11-a [K03008]
* polr2k (111223379): DNA-directed RNA polymerases I, II, and III subunit RPABC4 [K03009]
* polr2b (111233508): DNA-directed RNA polymerase II subunit RPB2 [K03010; EC 2.7.7.6]
* polr2c (111238838): DNA-directed RNA polymerase II subunit RPB3 [K03011]
* polr2d (111216854): DNA-directed RNA polymerase II subunit RPB4 [K03012]
* polr2eb (111231964): DNA-directed RNA polymerases I, II, and III subunit RPABC1 [K03013]
* polr2f (111238097): DNA-directed RNA polymerases I, II, and III subunit RPABC2 [K03014]
* polr2g (111232698): DNA-directed RNA polymerase II subunit RPB7 [K03015]
* polr2h (111240292): DNA-directed RNA polymerases I, II, and III subunit RPABC3 [K03016]
* polr2i (111222548): DNA-directed RNA polymerase II subunit RPB9 [K03017]
* polr3a (111220433): DNA-directed RNA polymerase III subunit RPC1 isoform X1 [K03018; EC 2.7.7.6]
* polr3k (111217436): DNA-directed RNA polymerase III subunit RPC11 [K03019]
* polr1d (111226683): DNA-directed RNA polymerases I and III subunit RPAC2 [K03020]
* polr3b (111228450): DNA-directed RNA polymerase III subunit RPC2 [K03021; EC 2.7.7.6]
* polr3h (111239188): DNA-directed RNA polymerase III subunit RPC8 [K03022]
* polr3c (111229967): DNA-directed RNA polymerase III subunit RPC3 [K03023]
* polr3g (111231637): DNA-directed RNA polymerase III subunit RPC7 [K03024]
* polr3glb (111234081): DNA-directed RNA polymerase III subunit RPC7 [K03024]
* polr3f (111237577): DNA-directed RNA polymerase III subunit RPC6 [K03025]
* polr3d (111230247): DNA-directed RNA polymerase III subunit RPC4 [K03026]
* zgc:171971 (111237045): DNA-directed RNA polymerase III subunit RPC4 [K03026]
* polr1c (111239214): DNA-directed RNA polymerases I and III subunit RPAC1 [K03027]
* polr3e (111219820): DNA-directed RNA polymerase III subunit RPC5 [K14721]
* polr2m (111221305): DNA-directed RNA polymerase II subunit GRINL1A [K21987]
* crcp (111217149): DNA-directed RNA polymerase III subunit RPC9 [K25304]
* polr1g (111216882): DNA-directed RNA polymerase I subunit RPA34 [K25436]
